C5-Branched dibasic acid metabolism - Lactiplantibacillus paraplantarum
KEGG pathway lpx00660
Organism: Lactiplantibacillus paraplantarum (Prokaryotes > Bacteria > Bacilli > Lactiplantibacillus)
Genes are placed on KEGG's reference pathway by orthology. The organism may not use every step.
Class: Metabolism > Carbohydrate metabolism

Reactions
- Pyruvate => (S)-2-Acetolactate. (S)-2-Acetolactate + CO2 <=> 2 Pyruvate (R00226, EC 2.2.1.6). Catalysed by acetolactate synthase I/II/III large subunit: ASU28_01150.
- (S)-2-Acetolactate => (R)-Acetoin. (S)-2-Acetolactate <=> (R)-Acetoin + CO2 (R02948, EC 4.1.1.5). Catalysed by acetolactate decarboxylase: ASU28_08785.
